2-deoxy-D-ribose 1-phosphate degradation in Tilletia indica

Class: Carbohydrate degradation. Proteins placed by automatic annotation (unreviewed entries).

Sub-pathway: D-glyceraldehyde 3-phosphate and acetaldehyde from 2-deoxy-alpha-D-ribose 1-phosphate
Step 2 of 2: deoxyribose-phosphate aldolase (EC 4.1.2.4). Genes: A4X13_0g6613 (A0A177TES7)
  2-deoxy-D-ribose 5-phosphate = D-glyceraldehyde 3-phosphate + acetaldehyde [RHEA:12821]
